Glutamate metabolism in Nocardia lijiangensis NBRC 108240
Subsystem of EMBL GEMs Nocardia lijiangensis NBRC 108240, a genome-scale metabolic model of Nocardia lijiangensis NBRC 108240. It holds 6 reactions and 11 genes.
The model file names no subsystems; reactions are grouped by the subsystem or pathway that their identifiers have in BiGG, VMH, KEGG or MetaCyc, so a group may be only a fragment of its pathway.

- L-Glutamine + H2O → L-Glutamate + Ammonium in the periplasm. Glutaminase (EC 6.3.5.5), encoded by WP_067841245.1.
- ATP + L-Glutamate + Ammonium → ADP + L-Glutamine + H+ + Phosphate in the cytosol. Glutamine synthetase (EC 6.3.1.2), encoded by WP_067840088.1 and WP_067840105.1 and WP_067840795.1 and WP_084510190.1.
- L-Glutamine + H2O → L-Glutamate + Ammonium in the cytosol. Glutaminase (EC 6.3.5.5), encoded by WP_084511352.1.
- L-Glutamate + H+ → 4-Aminobutanoate + CO2 in the cytosol. Glutamate Decarboxylase (EC 4.1.1.15), encoded by WP_067840656.1 or WP_067841957.1.
- L-Glutamate + H2O + NAD+ → 2-Oxoglutarate + H+ + NADH + Ammonium in the cytosol. Glutamate dehydrogenase  NAD (EC 1.4.1.4), encoded by WP_067836492.1.
- 2-Oxoglutarate + L-Glutamine + H+ + NADPH → 2 L-Glutamate + NADP+ in the cytosol. Glutamate synthase (NADPH) (EC 1.4.1.13), encoded by WP_067844159.1 and WP_067844162.1.